Organism: Brassica napus
Source: MapMan bin assignment (PLAZA 5.0)

Genes assigned to this bin (6):
C07p07770, C09p20220, A01p17230, C01p21590, C09p49020, A10p14580

MapMan bin: Lipid metabolism > glycerolipid biosynthesis > phosphatidylethanolamine > extramitochondrial phosphatidylserine decarboxylation pathway > phosphatidylserine decarboxylase
Identifier: 5.2.4.2.1
Parent bin: Lipid metabolism > glycerolipid biosynthesis > phosphatidylethanolamine > extramitochondrial phosphatidylserine decarboxylation pathway
